A KEGG organism pathway
Organism: Xylanimonas cellulosilytica (Prokaryotes > Bacteria > Actinomycetota > Xylanimonas)
Projected from a reference pathway through KEGG orthologs, so not all of it need apply to this organism.

[Genes]
- Xcel_2813: 5-formyltetrahydrofolate cyclo-ligase [K01934; EC 6.3.3.2]
- Xcel_2833: Dihydrofolate reductase [K00287; EC 1.5.1.3]
- Xcel_0754: Glycine hydroxymethyltransferase [K00600; EC 2.1.2.1]
- Xcel_2834: thymidylate synthase [K00560; EC 2.1.1.45]
- Xcel_1940: methionine synthase [K00548; EC 2.1.1.13]

The pathway described above: Folate transport and metabolism - Xylanimonas cellulosilytica
KEGG pathway xce04981
Class: Organismal Systems > Digestive system
